# Biotin metabolism - Macrococcus animalis
KEGG pathway manm00780
Organism: Macrococcus animalis (Prokaryotes > Bacteria > Bacilli > Macrococcus)
Genes are placed on KEGG's reference pathway by orthology. The organism may not use every step.
Only part of this genome's gene assignments is listed here.
Class: Metabolism > Metabolism of cofactors and vitamins

Reactions
  Malonyl-[acp] methyl ester => 3-Ketoglutaryl-[acp] methyl ester. Malonyl-[acp] methyl ester + Malonyl-[acyl-carrier protein] <=> 3-Ketoglutaryl-[acp] methyl ester + CO2 + Acyl-carrier protein (R10115, EC 2.3.1.179). Catalysed by 3-oxoacyl-[acyl-carrier-protein] synthase II: fabF (ACMGE9_02125).
  Enoylglutaryl-[acp] methyl ester => Glutaryl-[acp] methyl ester. Enoylglutaryl-[acp] methyl ester + NADPH + H+ <=> Glutaryl-[acp] methyl ester + NADP+ (R10118, EC 1.3.1.10). Catalysed by enoyl-[acyl-carrier protein] reductase I: fabI (ACMGE9_02015).
  Glutaryl-[acp] methyl ester => 3-Ketopimeloyl-[acp] methyl ester. Glutaryl-[acp] methyl ester + Malonyl-[acyl-carrier protein] <=> 3-Ketopimeloyl-[acp] methyl ester + CO2 + Acyl-carrier protein (R10119, EC 2.3.1.179). Catalysed by 3-oxoacyl-[acyl-carrier-protein] synthase II: fabF.
  Enoylpimeloyl-[acp] methyl ester => Pimeloyl-[acyl-carrier protein] methyl ester. Enoylpimeloyl-[acp] methyl ester + NADPH + H+ <=> Pimeloyl-[acyl-carrier protein] methyl ester + NADP+ (R10122, EC 1.3.1.10). Catalysed by enoyl-[acyl-carrier protein] reductase I: fabI.
  Dethiobiotin => Biotin. Dethiobiotin + Sulfur donor + 2 S-Adenosyl-L-methionine + 2 e- + 2 H+ <=> Biotin + 2 L-Methionine + 2 5'-Deoxyadenosine (R01078, EC 2.8.1.6). Catalysed by biotin synthase: bioB (ACMGE9_02385).
